A KEGG organism pathway
Organism: Lytechinus variegatus (green sea urchin) (Eukaryotes > Animals > other Deuterostomes > Echinoderms)
Projected from a reference pathway through KEGG orthologs, so not all of it need apply to this organism.

Reaction sequence 1
(1) Tetrahydrofolate <=> 5,10-Methylenetetrahydrofolate. 5,10-Methylenetetrahydrofolate + Glycine + H2O <=> Tetrahydrofolate + L-Serine (R00945, EC 2.1.2.1). Catalysed by glycine hydroxymethyltransferase: shmt2 (121410741), 121422525.
(2) 5,10-Methylenetetrahydrofolate <=> 5,10-Methenyltetrahydrofolate. 5,10-Methylenetetrahydrofolate + NADP+ <=> 5,10-Methenyltetrahydrofolate + NADPH (R01220, EC 1.5.1.5). Catalysed by methylenetetrahydrofolate dehydrogenase (NADP+) / methenyltetrahydrofolate cyclohydrolase / formyltetrahydrofolate synthetase: mthfd1 (121418555). Alternatively: 5,10-Methylenetetrahydrofolate + NAD+ <=> 5,10-Methenyltetrahydrofolate + NADH (R01218, EC 1.5.1.15). Catalysed by methylenetetrahydrofolate dehydrogenase(NAD+) / 5,10-methenyltetrahydrofolate cyclohydrolase: 121431671.
(3) 5,10-Methenyltetrahydrofolate <=> 10-Formyltetrahydrofolate. 5,10-Methenyltetrahydrofolate + H2O <=> 10-Formyltetrahydrofolate + H+ (R01655, EC 3.5.4.9). Catalysed by methylenetetrahydrofolate dehydrogenase (NADP+) / methenyltetrahydrofolate cyclohydrolase / formyltetrahydrofolate synthetase: mthfd1; methylenetetrahydrofolate dehydrogenase(NAD+) / 5,10-methenyltetrahydrofolate cyclohydrolase: 121431671.
(4) 10-Formyltetrahydrofolate <=> Tetrahydrofolate. Tetrahydrofolate + Formate + ATP <=> ADP + Orthophosphate + 10-Formyltetrahydrofolate (R00943, EC 6.3.4.3). Catalysed by methylenetetrahydrofolate dehydrogenase (NADP+) / methenyltetrahydrofolate cyclohydrolase / formyltetrahydrofolate synthetase: mthfd1.

Reaction sequence 2
(1) L-Methionine => S-Adenosyl-L-methionine. Orthophosphate + Diphosphate + S-Adenosyl-L-methionine <=> ATP + L-Methionine + H2O (R00177, EC 2.5.1.6). Catalysed by S-adenosylmethionine synthetase: 121407775, 121408780, 121419148, 121432020.
(2) S-Adenosyl-L-methionine => S-Adenosyl-L-homocysteine. S-Adenosyl-L-methionine + DNA cytosine <=> S-Adenosyl-L-homocysteine + 5-Methylcytosine in DNA (R04858, EC 2.1.1.37). Catalysed by DNA (cytosine-5)-methyltransferase 1: dnmt1 (121428773); DNA (cytosine-5)-methyltransferase 3: 121423164.
(3) S-Adenosyl-L-homocysteine => L-Homocysteine. S-Adenosyl-L-homocysteine + H2O <=> Adenosine + L-Homocysteine (R00192, EC 3.13.2.1). Catalysed by adenosylhomocysteinase: 121407667, 121407704, 121407875, 121407906, 121410401.
(4) L-Serine + L-Homocysteine => L-Cystathionine. L-Serine + L-Homocysteine <=> L-Cystathionine + H2O (R01290, EC 4.2.1.22). Catalysed by cystathionine beta-synthase: 121420397.

Reaction sequence 3
(1) Choline => Betaine aldehyde. Choline + Acceptor <=> Betaine aldehyde + Reduced acceptor (R01025, EC 1.1.99.1). Catalysed by choline dehydrogenase: 121406930, 121427877, 121427895, 121430522, 121430910, 121430912, 121430963, 121431090.
(2) Betaine aldehyde => Betaine. Betaine aldehyde + NAD+ + H2O <=> Betaine + NADH + 2 H+ (R02565, EC 1.2.1.8). Catalysed by aldehyde dehydrogenase family 7 member A1: 121416086, 121416193. Alternatively: Betaine aldehyde + NADP+ + H2O <=> Betaine + NADPH + 2 H+ (R02566, EC 1.2.1.8). Catalysed by aldehyde dehydrogenase family 7 member A1: 121416086, 121416193.

Reaction sequence 4
(1) Betaine => N,N-Dimethylglycine. Betaine + L-Homocysteine <=> N,N-Dimethylglycine + L-Methionine (R02821, EC 2.1.1.5). Catalysed by betaine-homocysteine S-methyltransferase: 121412565, 121412567, 121412605, 121412606, 121412617, 121412893, 121412894, 121412895, 121412908, 121412910, 121413428, 121413459, 121413680, 121416265, 121416295, 121418373, 121418374, 121426596.
(2) N,N-Dimethylglycine => Sarcosine. N,N-Dimethylglycine + Tetrahydrofolate + Electron-transferring flavoprotein <=> Sarcosine + 5,10-Methylenetetrahydrofolate + Reduced electron-transferring flavoprotein (R01565, EC 1.5.8.4). Catalysed by dimethylglycine dehydrogenase: 121416264, 121416294.
(3) Sarcosine => Glycine. Sarcosine + Tetrahydrofolate + Electron-transferring flavoprotein <=> Glycine + 5,10-Methylenetetrahydrofolate + Reduced electron-transferring flavoprotein (R00611, EC 1.5.8.3). Catalysed by sarcosine dehydrogenase: 121428677.

Further reactions
* L-Cystathionine => L-Cysteine. L-Cystathionine + H2O <=> L-Cysteine + Ammonia + 2-Oxobutanoate (R01001, EC 4.4.1.1). Catalysed by cystathionine gamma-lyase: 121407375, 121408137, 121409384, 121423752, 121423789.
* 5-Methyltetrahydrofolate <=> Tetrahydrofolate. 5-Methyltetrahydrofolate + L-Homocysteine <=> Tetrahydrofolate + L-Methionine (R00946, EC 2.1.1.13). Catalysed by 5-methyltetrahydrofolate--homocysteine methyltransferase: 121418244.
* Tetrahydrofolate <=> 5,10-Methylenetetrahydrofolate. [Protein]-S8-aminomethyldihydrolipoyllysine + Tetrahydrofolate <=> Dihydrolipoylprotein + 5,10-Methylenetetrahydrofolate + Ammonia (R04125, EC 2.1.2.10). Catalysed by glycine cleavage system T protein (aminomethyltransferase): amt (121410090).
* 5,10-Methylenetetrahydrofolate => 5-Methyltetrahydrofolate. 5-Methyltetrahydrofolate + NADP+ <=> 5,10-Methylenetetrahydrofolate + NADPH + H+ (R01224, EC 1.5.1.53). Catalysed by methylenetetrahydrofolate reductase (NADPH): 121427223.
* 5,10-Methylenetetrahydrofolate <=> Dihydrofolate. dUMP + 5,10-Methylenetetrahydrofolate <=> Dihydrofolate + dTMP (R02101, EC 2.1.1.45). Catalysed by thymidylate synthase: 121421488, 121421492.
* Dihydrofolate <=> Tetrahydrofolate. Tetrahydrofolate + NAD+ <=> Dihydrofolate + NADH + H+ (R00936, EC 1.5.1.3). Catalysed by dihydrofolate reductase: 121410592.
* Dihydrofolate <=> Tetrahydrofolate. Tetrahydrofolate + NADP+ <=> Dihydrofolate + NADPH + H+ (R00939, EC 1.5.1.3). Catalysed by dihydrofolate reductase: 121410592.
* 5,10-Methenyltetrahydrofolate => Folinic acid. Folinic acid <=> 5,10-Methenyltetrahydrofolate + H2O (R02300, EC 2.1.2.10). Catalysed by glycine cleavage system T protein (aminomethyltransferase): amt.
* Folinic acid => 5,10-Methenyltetrahydrofolate. ATP + Folinic acid + H+ <=> ADP + Orthophosphate + 5,10-Methenyltetrahydrofolate (R02301, EC 6.3.3.2). Catalysed by 5-formyltetrahydrofolate cyclo-ligase: mthfs (121415509).
* 5,10-Methenyltetrahydrofolate <=> 5-Formiminotetrahydrofolate. 5-Formiminotetrahydrofolate + H+ <=> 5,10-Methenyltetrahydrofolate + Ammonia (R02302, EC 4.3.1.4). Catalysed by glutamate formiminotransferase / formiminotetrahydrofolate cyclodeaminase: ftcd (121425935).
* 5-Formiminotetrahydrofolate <=> Tetrahydrofolate. 5-Formiminotetrahydrofolate + L-Glutamate <=> Tetrahydrofolate + N-Formimino-L-glutamate (R02287, EC 2.1.2.5). Catalysed by glutamate formiminotransferase / formiminotetrahydrofolate cyclodeaminase: ftcd.
* 5,10-Methenyltetrahydrofolate => Tetrahydrofolate. 5'-Phosphoribosylglycinamide + 5,10-Methenyltetrahydrofolate + H2O <=> 5'-Phosphoribosyl-N-formylglycinamide + Tetrahydrofolate (R04326, EC 2.1.2.2). Catalysed by phosphoribosylamine--glycine ligase / phosphoribosylglycinamide formyltransferase / phosphoribosylformylglycinamidine cyclo-ligase: 121413542, 121413605.
* Folinic acid => Tetrahydrofolate. Folinic acid + L-Glutamate <=> Tetrahydrofolate + N-Formyl-L-glutamate (R03189, EC 2.1.2.5). Catalysed by glutamate formiminotransferase / formiminotetrahydrofolate cyclodeaminase: ftcd.
* 10-Formyltetrahydrofolate => Tetrahydrofolate. 10-Formyltetrahydrofolate + NADP+ + H2O <=> Tetrahydrofolate + CO2 + NADPH + H+ (R00941, EC 1.5.1.6). Catalysed by formyltetrahydrofolate dehydrogenase: 121411075.
* 10-Formyltetrahydrofolate <=> Tetrahydrofolate. 10-Formyltetrahydrofolate + 5'-Phosphoribosylglycinamide <=> Tetrahydrofolate + 5'-Phosphoribosyl-N-formylglycinamide (R04325, EC 2.1.2.2). Catalysed by phosphoribosylamine--glycine ligase / phosphoribosylglycinamide formyltransferase / phosphoribosylformylglycinamidine cyclo-ligase: 121413542, 121413605.
* 10-Formyltetrahydrofolate <=> Tetrahydrofolate. 10-Formyltetrahydrofolate + 1-(5'-Phosphoribosyl)-5-amino-4-imidazolecarboxamide <=> Tetrahydrofolate + 1-(5'-Phosphoribosyl)-5-formamido-4-imidazolecarboxamide (R04560, EC 2.1.2.3). Catalysed by phosphoribosylaminoimidazolecarboxamide formyltransferase / IMP cyclohydrolase: atic (121410263).
* Glycine + S-Adenosyl-L-methionine => Sarcosine + S-Adenosyl-L-homocysteine. S-Adenosyl-L-methionine + Glycine <=> S-Adenosyl-L-homocysteine + Sarcosine (R00367, EC 2.1.1.20). Catalysed by glycine N-methyltransferase: 121406058, 121417017, 121417151, 121417154, 121417155, 121417428, 121417620, 121417814, gnmt (121418986), 121431772.
* L-Homocysteine => L-Methionine. S-Methyl-L-methionine + L-Homocysteine <=> 2 L-Methionine (R11063, EC 2.1.1.10). Catalysed by homocysteine S-methyltransferase: 121430178.
* Folate => Tetrahydrofolate. Tetrahydrofolate + 2 NAD+ <=> Folate + 2 NADH + 2 H+ (R00937, EC 1.5.1.3). Catalysed by dihydrofolate reductase: 121410592.
* Folate => Tetrahydrofolate. Tetrahydrofolate + 2 NADP+ <=> Folate + 2 NADPH + 2 H+ (R00940, EC 1.5.1.3). Catalysed by dihydrofolate reductase: 121410592.
* Folate <=> Dihydrofolate. Dihydrofolate + NAD+ <=> Folate + NADH + H+ (R02235, EC 1.5.1.3). Catalysed by dihydrofolate reductase: 121410592.
* Folate <=> Dihydrofolate. Dihydrofolate + NADP+ <=> Folate + NADPH + H+ (R02236, EC 1.5.1.3). Catalysed by dihydrofolate reductase: 121410592.

Other genes on the map
* gldc (121424289): glycine dehydrogenase (decarboxylating), mitochondrial-like [K00281; EC 1.4.4.2]
* dld (121411705): dihydrolipoyl dehydrogenase, mitochondrial-like [K00382; EC 1.8.1.4]
* gcsh (121408060): glycine cleavage system H protein-like [K02437]

The pathway described above: One carbon pool by folate - Lytechinus variegatus (green sea urchin)
KEGG pathway lvg00670
Class: Metabolism > Metabolism of cofactors and vitamins

Modules complete in this genome
* Methionine degradation (M00035)
* C1-unit interconversion, eukaryotes (M00141)
* Cysteine biosynthesis, homocysteine + serine => cysteine (M00338)
* Betaine biosynthesis, choline => betaine (M00555)
* Glycine cleavage system (M00621)
* Betaine metabolism, animals, betaine => glycine (M00974)
